Lysine degradation - Sphingomonas paludis CJ99
KEGG pathway spaf00310
Organism: Sphingomonas paludis CJ99 (Prokaryotes > Bacteria > Alphaproteobacteria > Sphingomonadales)
Projected from a reference pathway through KEGG orthologs, so not all of it need apply to this organism.
Only part of this genome's gene assignments is listed here.
Class: Metabolism > Amino acid metabolism

Reactions:
  Enzyme N6-(dihydrolipoyl)lysine => Enzyme N6-(lipoyl)lysine. Enzyme N6-(dihydrolipoyl)lysine + NAD+ <=> Enzyme N6-(lipoyl)lysine + NADH + H+ (R07618, EC 1.8.1.4). Catalysed by dihydrolipoyl dehydrogenase: lpdA (ACPVPU_08580), lpdA (ACPVPU_13740).
